Hydrolases: acting on carbon-sulfur bonds (EC 3.13) in the metabolic network rhea_CAUVC of Caulobacter vibrioides (strain ATCC 19089 / CIP 103742 / CB 15) (Caulobacter crescentus)

- adenosylhomocysteinase: S-adenosyl-L-homocysteine + H2O <=> adenosine + L-homocysteine [generic compartment 1]. Genes: CC_0257. EC 3.13.2.1
